L-methionine biosynthesis via de novo pathway in Pseudoroseicyclus tamaricis

Class: Amino-acid biosynthesis. Proteins placed by automatic annotation (unreviewed entries).

Sub-pathway: L-homocysteine from O-succinyl-L-homoserine
Step 1 of 1. Genes: metZ (GZA08_13315, A0A6B2JVL9)
  O-succinyl-L-homoserine + hydrogen sulfide = L-homocysteine + succinate [RHEA:27826]

Sub-pathway: L-homoserine from L-aspartate
Step 1 of 3: aspartate kinase (EC 2.7.2.4). Genes: GZA08_11785 (A0A6B2JZF2)
  L-aspartate + ATP = 4-phospho-L-aspartate + ADP [RHEA:23776]
Step 2 of 3: aspartate-semialdehyde dehydrogenase (EC 1.2.1.11). Genes: asd (GZA08_16970, A0A6B2JX03)
  L-aspartate 4-semialdehyde + phosphate + NADP(+) = 4-phospho-L-aspartate + NADPH + H(+) [RHEA:24284]

Sub-pathway: O-acetyl-L-homoserine from L-homoserine
Step 1 of 1: homoserine O-acetyltransferase (EC 2.3.1.31). Genes: metAA (GZA08_06610, A0A6B2JR35)
  L-homoserine + acetyl-CoA = O-acetyl-L-homoserine + CoA [RHEA:13701]

Not placed at a step:
Other members. Genes: GZA08_16705 (A0A6B2K463)
